Organism: Mus musculus
Source: Rat Genome Database disease ontology annotations
Evidence codes: ISO sequence orthology

Genes annotated directly (1):
- Tnfrsf1b (tumor necrosis factor receptor superfamily, member 1b): ISO PMID:19340514

Disease: Bronchial Spasm
Spasmodic contraction of the smooth muscle of the bronchi.
Identifier: DOID:9008569
Synonyms: bronchial spasms; bronchospasm; bronchospasms
Parent terms: is a bronchial disease
